Entner-Doudoroff pathway in Catenovulum sediminis WS1-A

Genome GCF_007289895.1 (Gammaproteobacteria); 1 of 1 orthologous groups present.

- Eda, 2-keto-3-deoxy-6-phosphogluconate aldolase (COG0800; EC 4.1.2.14): FNT16_RS14845 (WP_143872316.1, 212 aa), FNT16_RS19455 (WP_143873654.1, 207 aa), FNT16_RS19650 (WP_143873709.1, 211 aa)
